# Chromatin organisation > post-translational histone modification > histone methylation > lysine methylation > class-I histone methyltransferase activities > PRC2 histone methylation complex > VRN/FIS/EMF core subcomplexes > component MSI1

Organism: Arabidopsis thaliana
Source: MapMan bin assignment (MapMan store resource 532)

Genes assigned to this bin (1):
- MSI1 (Transducin/WD40 repeat-like superfamily protein)

Identifier: 12.3.1.1.2.1.1.1
Parent bin: Chromatin organisation > post-translational histone modification > histone methylation > lysine methylation > class-I histone methyltransferase activities > PRC2 histone methylation complex > VRN/FIS/EMF core subcomplexes
